Pathway: O-Antigen nucleotide sugar biosynthesis - Sandaracinobacteroides saxicola
KEGG pathway sand00541
Organism: Sandaracinobacteroides saxicola (Prokaryotes > Bacteria > Alphaproteobacteria > Sandaracinobacteroides)
Derived from the reference map by orthology, which does not show that the pathway is active here.
Class: Metabolism > Glycan biosynthesis and metabolism

The O-antigen is a repetitive glycan polymer with a repeat unit of two to six sugar residues, and comprises the outermost and immunogenic domain of the lipopolysaccharide (map00540). Most of the sugar residues are derived from nucleotide sugars and the genes for their biosynthesis seem to be well conserved among Gram-negative bacterial species. They include UDP-sugars synthesized from Glc-1P via UDP-Glc or from GlcNAc-1P via UDP-GlcNAc, GDP-sugars synthesized from Fru-6P via GDP-Man, and dTDP-sugars and CDP-sugars synthesized from Glc-1P via dTDP-Glc and CDP-Glc, respectively. CMP-sugars are also synthesized from UDP-GlcNAc. The O-antigen nucleotide sugar biosynthesis genes often form gene clusters with glycosyltransferase genes and other processing genes such as for translocation and polymerization.

dTDP-L-Rha biosynthesis, Glc-1P => dTDP-L-Rha (module M00793, complete in this genome)
Step 1: D-Glucose 1-phosphate => dTDP-glucose. dTTP + D-Glucose 1-phosphate <=> Diphosphate + dTDP-glucose (R02328, EC 2.7.7.24). Catalysed by glucose-1-phosphate thymidylyltransferase: rfbA (H3309_11945).
Step 2: dTDP-glucose => dTDP-4-oxo-6-deoxy-D-glucose. dTDP-glucose <=> dTDP-4-oxo-6-deoxy-D-glucose + H2O (R06513, EC 4.2.1.46). Catalysed by dTDP-glucose 4,6-dehydratase: rfbB (H3309_11960).
Step 3: dTDP-4-oxo-6-deoxy-D-glucose <=> dTDP-4-dehydro-beta-L-rhamnose (R06514, EC 5.1.3.13). Catalysed by dTDP-4-dehydrorhamnose 3,5-epimerase: rfbC (H3309_11950).
Step 4: dTDP-4-dehydro-beta-L-rhamnose => dTDP-L-rhamnose. dTDP-L-rhamnose + NADP+ <=> dTDP-4-dehydro-beta-L-rhamnose + NADPH + H+ (R02777, EC 1.1.1.133). Catalysed by dTDP-4-dehydrorhamnose reductase: rfbD (H3309_11955).

GDP-L-Fuc biosynthesis, GDP-Man => GDP-L-Fuc (module M01016, complete in this genome)
Step 1: GDP-mannose => GDP-4-dehydro-6-deoxy-D-mannose. GDP-mannose <=> GDP-4-dehydro-6-deoxy-D-mannose + H2O (R00888, EC 4.2.1.47). Catalysed by GDPmannose 4,6-dehydratase: gmd (H3309_04530), H3309_05425.
Step 2: GDP-4-dehydro-6-deoxy-D-mannose => GDP-L-fucose. GDP-L-fucose + NADP+ <=> GDP-4-dehydro-6-deoxy-D-mannose + NADPH + H+ (R05692, EC 1.1.1.271). Catalysed by GDP-L-fucose synthase: H3309_04525.

Further reactions
UDP-glucose => UDP-glucuronate. UDP-glucose + H2O + 2 NAD+ <=> UDP-glucuronate + 2 NADH + 2 H+ (R00286, EC 1.1.1.22). Catalysed by UDPglucose 6-dehydrogenase: H3309_06875.
UDP-N-acetyl-alpha-D-glucosamine <=> UDP-N-acetyl-D-mannosamine (R00420, EC 5.1.3.14). Catalysed by UDP-N-acetylglucosamine 2-epimerase (non-hydrolysing): wecB (H3309_03530).
D-Mannose 1-phosphate <=> GDP-mannose. GTP + D-Mannose 1-phosphate <=> Diphosphate + GDP-mannose (R00885, EC 2.7.7.13). Catalysed by mannose-1-phosphate guanylyltransferase / mannose-6-phosphate isomerase: H3309_05385.
D-Glucose 1-phosphate <=> UDP-glucose. UTP + D-Glucose 1-phosphate <=> Diphosphate + UDP-glucose (R00289, EC 2.7.7.9). Catalysed by UTP--glucose-1-phosphate uridylyltransferase: H3309_01900.
N-Acetyl-alpha-D-glucosamine 1-phosphate => UDP-N-acetyl-alpha-D-glucosamine. UTP + N-Acetyl-alpha-D-glucosamine 1-phosphate <=> Diphosphate + UDP-N-acetyl-alpha-D-glucosamine (R00416, EC 2.7.7.23). Catalysed by bifunctional UDP-N-acetylglucosamine pyrophosphorylase / glucosamine-1-phosphate N-acetyltransferase: glmU (H3309_06555).

Compounds on the reference map, across all species
UDP-glucose; UDP-N-acetyl-alpha-D-glucosamine; UDP-alpha-D-galactose; D-Fructose 6-phosphate; GDP-mannose; D-Glucose 1-phosphate; CMP-N-acetylneuraminate; UDP-glucuronate; UDP-N-acetyl-D-galactosamine; N-Acetylneuraminate; D-Mannose 6-phosphate; GDP-L-fucose; CDP-glucose; UDP-D-galacturonate; D-Mannose 1-phosphate; N-Acetyl-D-mannosamine; dTDP-4-dehydro-beta-L-rhamnose; dTDP-glucose; UDP-N-acetyl-D-mannosamine; CDP-4-dehydro-6-deoxy-D-glucose; GDP-4-dehydro-6-deoxy-D-mannose; CDP-abequose; UDP-L-iduronate; GDP-6-deoxy-D-talose; GDP-6-deoxy-D-mannose; dTDP-6-deoxy-beta-L-talose; dTDP-L-rhamnose; CDP-3,6-dideoxy-D-glucose; CDP-3,6-dideoxy-D-mannose; UDP-alpha-D-galactofuranose; dTDP-4-amino-4,6-dideoxy-D-glucose; CDP-4-dehydro-3,6-dideoxy-D-glucose; dTDP-4-amino-4,6-dideoxy-D-galactose; N-Acetyl-alpha-D-glucosamine 1-phosphate; UDP-N-acetyl-2-amino-2-deoxy-D-glucuronate; UDP-2-acetamido-4-dehydro-2,6-dideoxyglucose; UDP-2-acetamido-4-amino-2,4,6-trideoxy-alpha-D-glucose; dTDP-4-acetamido-4,6-dideoxy-D-glucose; UDP-N-acetyl-D-mannosaminouronate; dTDP-D-fucose; dTDP-4-oxo-6-deoxy-D-glucose; dTDP-3-oxo-6-deoxy-D-glucose; dTDP-3-amino-3,6-dideoxy-D-glucose; UDP-N-acetyl-D-galactosaminuronic acid; CDP-4-dehydro-3,6-dideoxy-D-glucose epimer; CDP-ascarylose; UDP-2,3-diacetamido-2,3-dideoxy-alpha-D-glucuronate; UDP-2,3-diacetamido-2,3-dideoxy-alpha-D-mannuronate; UDP-2-acetamido-2,6-dideoxy-beta-L-arabino-hexos-4-ulose; dTDP-3-amino-3,6-dideoxy-alpha-D-galactopyranose; dTDP-3-dehydro-6-deoxy-alpha-D-galactopyranose; UDP-4-amino-4,6-dideoxy-N-acetyl-beta-L-altrosamine; UDP-2,4-bis(acetamido)-2,4,6-trideoxy-beta-L-altropyranose; 2,4-Bis(acetamido)-2,4,6-trideoxy-beta-L-altropyranose; Pseudaminic acid; CMP-pseudaminic acid; dTDP-3-acetamido-3,6-dideoxy-alpha-D-galactopyranose; UDP-2-acetamido-3-amino-2,3-dideoxy-alpha-D-glucuronate; UDP-2-acetamido-2-deoxy-alpha-D-ribo-hex-3-uluronate; dTDP-4-acetamido-4,6-dideoxy-alpha-D-galactose; GDP-4-dehydro-3,6-dideoxy-alpha-D-mannose; GDP-beta-L-colitose; GDP-4-amino-4,6-dideoxy-alpha-D-mannose; GDP-4-acetamido-4,6-dideoxy-alpha-D-mannose; dTDP-alpha-D-fucofuranose; UDP-2-acetamido-2,6-dideoxy-beta-L-talose; UDP-2-acetamido-2,6-dideoxy-beta-L-lyxo-4-hexulose; UDP-N-acetyl-beta-L-fucosamine; UDP-2-acetamido-2-deoxy-alpha-D-galacturonamide; UDP-2,3-dideoxy-2-acetamido-3-acetamidino-alpha-D-mannuronic acid; UDP-2-acetamido-4-(D-alanylamino)-2,4,6-trideoxy-alpha-D-glucopyranose; UDP-2-acetamido-4-(D-alanylamino)-2,4,6-trideoxy-alpha-D-mannopyranose; 2-Acetamido-4-(D-alanylamino)-2,4,6-trideoxy-D-mannopyranose; 5-N-Acetyl-7-N-(D-alanyl)-legionaminic acid; CMP-5-N-acetyl-7-N-(D-alanyl)-legionaminic acid; UDP-2,4-diacetamido-2,4,6-trideoxy-beta-L-idose; UDP-2,4-diacetamido-2,4,6-trideoxy-beta-L-gulose; 2,4-Diacetamido-2,4,6-trideoxy-beta-L-gulose; 5,7-Diacetamido-3,5,7,9-tetradeoxy-L-glycero-D-galacto-non-2-ulosonic acid; CMP-5,7-diacetamido-3,5,7,9-tetradeoxy-L-glycero-D-galacto-non-2-ulosonic acid; dTDP-3-acetamido-3,6-dideoxy-alpha-D-glucose; UDP-2-acetamido-2,6-dideoxy-beta-L-mannose; UDP-2-acetamido-2,6-dideoxy-beta-L-glucose; UDP-2-acetamido-2,6-dideoxy-alpha-D-galactose; UDP-2-acetamido-2,6-dideoxy-alpha-D-glucose; UDP-2,6-dideoxy-2-acetamidino-beta-L-galactose; UDP-4-amino-4,6-dideoxy-N-acetyl-beta-L-idosamine; GDP-N-formyl-alpha-D-perosamine; UDP-2-acetamido-4-amino-2,4,6-trideoxy-D-galactose; UDP-2-acetamido-2-deoxy-L-altruronic acid

Modules complete in this genome
dTDP-L-Rha biosynthesis, Glc-1P => dTDP-L-Rha (M00793)
GDP-L-Fuc biosynthesis, GDP-Man => GDP-L-Fuc (M01016)

Related pathways
Amino sugar and nucleotide sugar metabolism
